Wybutosine-tRNA(Phe) biosynthesis in Rhadina sibilatrix

Class: tRNA modification. Proteins placed by automatic annotation (unreviewed entries).

Member: tRNA(Phe) 7-[(3-amino-3-carboxypropyl)-4-demethylwyosine(37)-N(4)]-methyltransferase (EC 2.1.1.282). Genes: Tyw3 (RHASIB_R10652, A0A7L2MJW0)
  4-demethyl-7-[(3S)-3-amino-3-carboxypropyl]wyosine(37) in tRNA(Phe) + S-adenosyl-L-methionine = 7-[(3S)-3-amino-3-carboxypropyl]wyosine(37) in tRNA(Phe) + S-adenosyl-L-homocysteine + H(+) [RHEA:36635]
Member: tRNA(Phe) [7-(3-amino-3-carboxypropyl)wyosine(37)-O]-methyltransferase (EC 2.1.1.290); tRNA(Phe) {7-[3-amino-3-(methoxycarbonyl)propyl]wyosine(37)-N}-methoxycarbonyltransferase (EC 2.3.1.231). Genes: Lcmt2 (RHASIB_R02182, A0A7L2N338)
  7-[(3S)-3-amino-3-carboxypropyl]wyosine(37) in tRNA(Phe) + S-adenosyl-L-methionine = 7-[(3S)-(3-amino-3-methoxycarbonyl)propyl]wyosine(37) in tRNA(Phe) + S-adenosyl-L-homocysteine [RHEA:36903]
  7-[(3S)-(3-amino-3-methoxycarbonyl)propyl]wyosine(37) in tRNA(Phe) + S-adenosyl-L-methionine + CO2 = wybutosine(37) in tRNA(Phe) + S-adenosyl-L-homocysteine + 2 H(+) [RHEA:37119]
Other members. Genes: Tyw1 (RHASIB_R04979, A0A7L2MR38)
